Organism: Parahaliea maris. Proteins placed by automatic annotation (unreviewed entries).

Member: glutathione gamma-glutamate hydrolase (EC 3.4.19.13); gamma-glutamyltransferase (EC 2.3.2.2). Genes: ggt (FV139_12105, A0A5C8ZZ96)
  glutathione + H2O = L-cysteinylglycine + L-glutamate [RHEA:28807]
  an N-terminal (5-L-glutamyl)-[peptide] + an alpha-amino acid = 5-L-glutamyl amino acid + an N-terminal L-alpha-aminoacyl-[peptide] [RHEA:23904]
  an S-substituted glutathione + H2O = an S-substituted L-cysteinylglycine + L-glutamate [RHEA:59468]
Member: glutathione gamma-glutamate hydrolase (EC 3.4.19.13); gamma-glutamyltransferase (EC 2.3.2.2). Genes: ggt (FV139_20250, A0A5C8ZNE1)
  glutathione + H2O = L-cysteinylglycine + L-glutamate [RHEA:28807]
  an S-substituted glutathione + H2O = an S-substituted L-cysteinylglycine + L-glutamate [RHEA:59468]
  an N-terminal (5-L-glutamyl)-[peptide] + an alpha-amino acid = 5-L-glutamyl amino acid + an N-terminal L-alpha-aminoacyl-[peptide] [RHEA:23904]

Pathway: glutathione metabolism (sulfur metabolism) in Parahaliea maris.
